Organism: Candidatus Brocadia pituitae, genome GCA_017347445.1 (Planctomycetota); 21 of 21 orthologous groups of one pathway present.

- RpsA, Ribosomal protein S1 (COG0539): BPIT_07950 (BBO16503.1, 581 aa)
- RpsB, Ribosomal protein S2 (COG0052): BPIT_08520 (BBO16560.1, 234 aa)
- RpsC, Ribosomal protein S3 (COG0092): BPIT_24630 (BBO18171.1, 232 aa)
- RpsD, Ribosomal protein S4 or related protein (COG0522): BPIT_24420 (BBO18150.1, 208 aa)
- RpsE, Ribosomal protein S5 (COG0098): BPIT_24520 (BBO18160.1, 161 aa)
- RpsF, Ribosomal protein S6 (COG0360): BPIT_00420 (BBO15750.1, 137 aa)
- RpsG, Ribosomal protein S7 (COG0049): BPIT_24730 (BBO18181.1, 160 aa)
- RpsH, Ribosomal protein S8 (COG0096): BPIT_24550 (BBO18163.1, 133 aa)
- RpsI, Ribosomal protein S9 (COG0103): BPIT_18830 (BBO17591.1, 131 aa)
- RpsJ, Ribosomal protein S10 (COG0051): BPIT_24700 (BBO18178.1, 102 aa)
- RpsK, Ribosomal protein S11 (COG0100): BPIT_24430 (BBO18151.1, 126 aa)
- RpsL, Ribosomal protein S12 (COG0048): BPIT_24740 (BBO18182.1, 123 aa)
- RpsM, Ribosomal protein S13 (COG0099): BPIT_24450 (BBO18153.1, 127 aa)
- RpsN, Ribosomal protein S14 (COG0199): BPIT_24560 (BBO18164.1, 61 aa)
- RpsO, Ribosomal protein S15P/S13E (COG0184): BPIT_19480 (BBO17656.1, 88 aa)
- RpsP, Ribosomal protein S16 (COG0228): BPIT_17330 (BBO17441.1, 85 aa)
- RpsQ, Ribosomal protein S17 (COG0186): BPIT_24600 (BBO18168.1, 89 aa)
- RpsR, Ribosomal protein S18 (COG0238): BPIT_00400 (BBO15748.1, 73 aa)
- RpsS, Ribosomal protein S19 (COG0185): BPIT_24650 (BBO18173.1, 94 aa)
- RpsT, Ribosomal protein S20 (COG0268): BPIT_01260 (BBO15834.1, 93 aa)
- RpsU, Ribosomal protein S21 (COG0828): BPIT_32990 (BBO19007.1, 89 aa)

Pathway or system: Ribosome 30S subunit.
